Organism: Glycine max
Source: MapMan bin assignment (PLAZA 5.0)

Amino acid transporter (31):
- LOC100775662 (amino acid permease 3)
- LOC100776384 (amino acid permease 4)
- LOC100777626 (amino acid permease 4)
- LOC100777963 (amino acid permease 6-like)
- LOC100779552 (amino acid permease 4)
- LOC100779910 (amino acid permease 3)
- LOC100780988 (amino acid permease 8)
- LOC100781077 (probable amino acid permease 7)
- LOC100781771 (probable amino acid permease 7)
- LOC100781934 (amino acid permease 8)
- LOC100781976 (amino acid permease 4)
- LOC100782534 (amino acid permease 6)
- LOC100782803 (amino acid permease 4)
- LOC100786621 (probable amino acid permease 7)
- LOC100788056 (probable amino acid permease 7)
- LOC100790298 (amino acid permease 8)
- LOC100792389 (amino acid permease 3)
- LOC100795817 (amino acid permease 6)
- LOC100796082 (amino acid permease 3)
- LOC100800344 (probable amino acid permease 7)
- LOC100801302 (probable amino acid permease 7)
- LOC100802090 (amino acid permease 6)
- LOC100804643 (amino acid permease 8)
- LOC100806335 (amino acid permease 6)
- LOC100809376 (probable amino acid permease 7)
- LOC100810628 (amino acid permease 8)
- LOC100813602 (amino acid permease 3)
- LOC100816507 (amino acid permease 3)
- LOC100816934 (probable amino acid permease 7)
- LOC100817699 (amino acid permease 4)
- LOC100818535 (probable amino acid permease 7)

Amino acid transporter (20):
Glyma.05G045600 Glyma.11G247800 Glyma.18G009400 Glyma.19G084200 LOC100500076 LOC100778888 LOC100788860 LOC100790838 LOC100791368 LOC100793408 LOC100795322 LOC100797211 LOC100801117 LOC100804680 LOC100814094 LOC100815493 LOC100816862 LOC100817315 LOC100819119 LOC100819452

Proline transporter (6):
LOC100816930 Glyma.17G125600 LOC100778997 LOC100784554 LOC100500168 LOC100783525

Amino acid transporter (3):
- LOC100305659 (SLC5-6-like solute-binding domain-containing protein)
- LOC100526857 (SLC5-6-like solute-binding domain-containing protein)
- LOC100791548 (amino acid transporter AVT3B)

Auxin transporter (15):
Glyma.11G228300, LAX8, LAX2, LAX5, LAX4, LAX14, LAX10, LAX13, LAX1, LAX7, LAX9, LAX15, LAX12, LAX3, LAX6

Gamma-aminobutyric acid transporter (12):
Glyma.11G189700, Glyma.13G319800, LOC100791114, LOC100792470, LOC100792625, LOC100793688, LOC100798696, LOC100810916, LOC100811455, LOC100812284, LOC100815232, LOC100816235

Transporter (35):
Glyma.03G127900, Glyma.14G125801, Glyma.18G097700, Glyma.19G130500, LOC100775840, LOC100778699, LOC100779482, LOC100781123, LOC100784690, LOC100785277, LOC100786627, LOC100786839, LOC100787423, LOC100787502, LOC100790344, LOC100790897, LOC100791286, LOC100791860, LOC100793508, LOC100794031, LOC100794374, LOC100795222, LOC100796345, LOC100798108, LOC100799425,
LOC100800330, LOC100810530, LOC100812006, LOC100813056, LOC100813328, LOC100814034, LOC100815694, LOC100816368, LOC100816431, LOC106795184

MapMan bin: Solute transport > carrier-mediated transport > APC superfamily > AAAP family
Identifier: 24.2.3.4
Parent bin: Solute transport > carrier-mediated transport > APC superfamily
Child terms with annotated genes: Solute transport > carrier-mediated transport > APC superfamily > AAAP family > amino acid transporter (AAP) (31); Solute transport > carrier-mediated transport > APC superfamily > AAAP family > amino acid transporter (LHT) (20); Solute transport > carrier-mediated transport > APC superfamily > AAAP family > proline transporter (ProT) (6); Solute transport > carrier-mediated transport > APC superfamily > AAAP family > amino acid transporter (ANT) (3); Solute transport > carrier-mediated transport > APC superfamily > AAAP family > auxin transporter (AUX/LAX) (15); Solute transport > carrier-mediated transport > APC superfamily > AAAP family > gamma-aminobutyric acid transporter (GAT) (12); Solute transport > carrier-mediated transport > APC superfamily > AAAP family > solute transporter (AAAP) (35)
